Carbapenem biosynthesis - Yersinia intermedia
KEGG pathway yin00332
Organism: Yersinia intermedia (Prokaryotes > Bacteria > Enterobacteria > Yersinia)
The steps and any description are KEGG's general ones. This genome's genes are matched to them by orthology.
Class: Metabolism > Biosynthesis of other secondary metabolites

Reactions
- L-Glutamate => L-Glutamyl 5-phosphate. ATP + L-Glutamate <=> ADP + L-Glutamyl 5-phosphate (R00239, EC 2.7.2.11). Catalysed by glutamate 5-kinase: proB (CH53_2803).
- L-Glutamyl 5-phosphate => L-Glutamate 5-semialdehyde. L-Glutamate 5-semialdehyde + Orthophosphate + NADP+ <=> L-Glutamyl 5-phosphate + NADPH + H+ (R03313, EC 1.2.1.41). Catalysed by glutamate-5-semialdehyde dehydrogenase: proA (CH53_2804).
